A KEGG organism pathway
Organism: Methylorubrum sp. GM97 (Prokaryotes > Bacteria > Alphaproteobacteria > Methylorubrum)
Derived from the reference map by orthology, which does not show that the pathway is active here.
Only part of this genome's gene assignments is listed here.

Reactions
  (R)-2-Methylmalate <=> 2-Methylmaleate. (R)-2-Methylmalate <=> 2-Methylmaleate + H2O (R03896, EC 4.2.1.35). Catalysed by 3-isopropylmalate/(R)-2-methylmalate dehydratase small subunit: leuD (MSPGM_02580).
  2-Methylmaleate <=> D-erythro-3-Methylmalate. 2-Methylmaleate + H2O <=> D-erythro-3-Methylmalate (R03898, EC 4.2.1.35). Catalysed by 3-isopropylmalate/(R)-2-methylmalate dehydratase small subunit: leuD.
  D-erythro-3-Methylmalate <=> 2-Oxobutanoate. 2-Oxobutanoate + CO2 + NADH + H+ <=> D-erythro-3-Methylmalate + NAD+ (R00994, EC 1.1.1.85). Catalysed by 3-isopropylmalate dehydrogenase: leuB2 (MSPGM_24700).
  Pyruvate => (S)-2-Acetolactate. (S)-2-Acetolactate + CO2 <=> 2 Pyruvate (R00226, EC 2.2.1.6). Catalysed by acetolactate synthase I/III small subunit: ilvH (MSPGM_49900).
  Itaconate <=> Itaconyl-CoA. ATP + Itaconate + CoA <=> ADP + Orthophosphate + Itaconyl-CoA (R02404, EC 6.2.1.5). Catalysed by succinyl-CoA synthetase alpha subunit: sucD (MSPGM_15780); succinyl-CoA synthetase beta subunit: sucC_1 (MSPGM_15770).

The pathway described above: C5-Branched dibasic acid metabolism - Methylorubrum sp. GM97
KEGG pathway metq00660
Class: Metabolism > Carbohydrate metabolism
